Organism: Pseudothauera rhizosphaerae. Proteins placed by automatic annotation (unreviewed entries).

Sub-pathway: isopentenyl diphosphate from 1-deoxy-D-xylulose 5-phosphate
Step 1 of 6: 1-deoxy-D-xylulose-5-phosphate reductoisomerase (EC 1.1.1.267). Genes: dxr (E6O51_05270, A0A4S4AUK6)
  2-C-methyl-D-erythritol 4-phosphate + NADP(+) = 1-deoxy-D-xylulose 5-phosphate + NADPH + H(+) [RHEA:13717]
Step 2 of 6: 2-C-methyl-D-erythritol 4-phosphate cytidylyltransferase (EC 2.7.7.60). Genes: ispD (E6O51_05415, A0A4V3WBJ8)
  2-C-methyl-D-erythritol 4-phosphate + CTP + H(+) = 4-CDP-2-C-methyl-D-erythritol + diphosphate [RHEA:13429]
Step 3 of 6: 4-(cytidine 5'-diphospho)-2-C-methyl-D-erythritol kinase (EC 2.7.1.148). Genes: ispE (E6O51_10415, A0A4S4APP5)
  4-CDP-2-C-methyl-D-erythritol + ATP = 4-CDP-2-C-methyl-D-erythritol 2-phosphate + ADP + H(+) [RHEA:18437]
Step 4 of 6: 2-C-methyl-D-erythritol 2,4-cyclodiphosphate synthase (EC 4.6.1.12). Genes: ispF (E6O51_05420, A0A4S4AUN5)
  4-CDP-2-C-methyl-D-erythritol 2-phosphate = 2-C-methyl-D-erythritol 2,4-cyclic diphosphate + CMP [RHEA:23864]
Step 5 of 6: (E)-4-hydroxy-3-methylbut-2-enyl-diphosphate synthase (flavodoxin) (EC 1.17.7.3). Genes: ispG (E6O51_16005, A0A4S4AIN5)
  (2E)-4-hydroxy-3-methylbut-2-enyl diphosphate + oxidized [flavodoxin] + H2O + 2 H(+) = 2-C-methyl-D-erythritol 2,4-cyclic diphosphate + reduced [flavodoxin] [RHEA:43604]
Step 6 of 6: 4-hydroxy-3-methylbut-2-enyl diphosphate reductase (EC 1.17.7.4). Genes: ispH (E6O51_12525, A0A4S4AN27)
  isopentenyl diphosphate + 2 oxidized [2Fe-2S]-[ferredoxin] + H2O = (2E)-4-hydroxy-3-methylbut-2-enyl diphosphate + 2 reduced [2Fe-2S]-[ferredoxin] + 2 H(+) [RHEA:24488]
  dimethylallyl diphosphate + 2 oxidized [2Fe-2S]-[ferredoxin] + H2O = (2E)-4-hydroxy-3-methylbut-2-enyl diphosphate + 2 reduced [2Fe-2S]-[ferredoxin] + 2 H(+) [RHEA:24825]

Pathway: isopentenyl diphosphate biosynthesis via DXP pathway (isoprenoid biosynthesis) in Pseudothauera rhizosphaerae.
